O-Antigen repeat unit biosynthesis - Lignipirellula cremea
KEGG pathway lcre00542
Organism: Lignipirellula cremea (Prokaryotes > Bacteria > Planctomycetota > Lignipirellula)
Derived from the reference map by orthology, which does not show that the pathway is active here.
Class: Metabolism > Glycan biosynthesis and metabolism

## Genes
- Pla8534_17330: WecA-like glycosyltransferase [K02851; EC 2.7.8.33, 2.7.8.35]
